Ribosome 50S subunit in Candidatus Hamiltonella defensa Bemisia tabaci MEAM1

Genome GCF_002285855.1 (Gammaproteobacteria); 33 of 33 orthologous groups present.

- RplA, Ribosomal protein L1 (COG0081): BA171_RS07155 (WP_016857117.1, 233 aa)
- RplB, Ribosomal protein L2 (COG0090): BA171_RS06085 (WP_016856755.1, 274 aa)
- RplC, Ribosomal protein L3 (COG0087): BA171_RS06070 (WP_016856758.1, 210 aa)
- RplD, Ribosomal protein L4 (COG0088): BA171_RS06075 (WP_016856757.1, 201 aa)
- RplE, Ribosomal protein L5 (COG0094): BA171_RS06130 (WP_016856746.1, 179 aa)
- RplF, Ribosomal protein L6P/L9E (COG0097): BA171_RS06145 (WP_016856743.1, 177 aa)
- RplI, Ribosomal protein L9 (COG0359): BA171_RS00480 (WP_016856655.1, 150 aa)
- RplJ, Ribosomal protein L10 (COG0244): BA171_RS07160 (WP_016857116.1, 165 aa)
- RplK, Ribosomal protein L11 (COG0080): BA171_RS07150 (WP_016857118.1, 142 aa)
- RplL, Ribosomal protein L7/L12 (COG0222): BA171_RS07165 (WP_016857115.1, 124 aa)
- RplM, Ribosomal protein L13 (COG0102): BA171_RS00235 (WP_016857521.1, 144 aa)
- RplN, Ribosomal protein L14 (COG0093): BA171_RS06120 (WP_016856748.1, 123 aa)
- RplO, Ribosomal protein L15 (COG0200): BA171_RS06165 (WP_016856739.1, 144 aa)
- RplP, Ribosomal protein L16/L10AE (COG0197): BA171_RS06105 (WP_016856751.1, 136 aa)
- RplQ, Ribosomal protein L17 (COG0203): BA171_RS06200 (WP_016856733.1, 131 aa)
- RplR, Ribosomal protein L18 (COG0256): BA171_RS06150 (WP_016856742.1, 117 aa)
- RplS, Ribosomal protein L19 (COG0335): BA171_RS03535 (WP_016857558.1, 115 aa)
- RplT, Ribosomal protein L20 (COG0292): BA171_RS06260 (WP_016857001.1, 118 aa)
- RplU, Ribosomal protein L21 (COG0261): BA171_RS03580 (WP_016857428.1, 103 aa)
- RplV, Ribosomal protein L22 (COG0091): BA171_RS06095 (WP_016856753.1, 116 aa)
- RplW, Ribosomal protein L23 (COG0089): BA171_RS06080 (WP_016856756.1, 100 aa)
- RplX, Ribosomal protein L24 (COG0198): BA171_RS06125 (WP_016856747.1, 109 aa)
- RplY, Ribosomal protein L25 (general stress protein Ctc) (COG1825): BA171_RS05080 (WP_016857493.1, 99 aa)
- RpmA, Ribosomal protein L27 (COG0211): BA171_RS03575 (WP_016857427.1, 85 aa)
- RpmB, Ribosomal protein L28 (COG0227): BA171_RS05870 (WP_015874265.1, 78 aa)
- RpmC, Ribosomal protein L29 (COG0255): BA171_RS06110 (WP_029588924.1, 64 aa)
- RpmD, Ribosomal protein L30/L7E (COG1841): BA171_RS06160 (WP_016856740.1, 67 aa)
- RpmE, Ribosomal protein L31 (COG0254): BA171_RS04830 (WP_016857032.1, 73 aa)
- RpmF, Ribosomal protein L32 (COG0333): BA171_RS04975 (WP_016857825.1, 56 aa)
- RpmG, Ribosomal protein L33 (COG0267): BA171_RS05865 (WP_015874266.1, 55 aa)
- RpmH, Ribosomal protein L34 (COG0230): BA171_RS01835 (WP_016857282.1, 46 aa)
- RpmI, Ribosomal protein L35 (COG0291): BA171_RS06265 (WP_015874185.1, 65 aa)
- RpmJ, Ribosomal protein L36 (COG0257): BA171_RS06175 (WP_015874204.1, 38 aa)
